Organism: Peribacillus muralis. Proteins placed by automatic annotation (unreviewed entries).

Sub-pathway: (S)-dihydroorotate from bicarbonate
Step 1 of 3: carbamoyl-phosphate synthase (glutamine-hydrolyzing) (EC 6.3.5.5); glutaminase (EC 3.5.1.2). Genes: carA (ABE28_006040, A0A1B3XL07), carA (ABE28_007625, A0A1B3XLY5)
  hydrogencarbonate + L-glutamine + 2 ATP + H2O = carbamoyl phosphate + L-glutamate + 2 ADP + phosphate + 2 H(+) [RHEA:18633]
  L-glutamine + H2O = L-glutamate + NH4(+) [RHEA:15889]
Step 1 of 3: carbamoyl-phosphate synthase (glutamine-hydrolyzing) (EC 6.3.5.5); carbamoyl-phosphate synthase (ammonia) (EC 6.3.4.16). Genes: carB (ABE28_006045, A0A1B3XL41), carB (ABE28_007630, A0A1B3XLX8)
  hydrogencarbonate + L-glutamine + 2 ATP + H2O = carbamoyl phosphate + L-glutamate + 2 ADP + phosphate + 2 H(+) [RHEA:18633]
  hydrogencarbonate + NH4(+) + 2 ATP = carbamoyl phosphate + 2 ADP + phosphate + 2 H(+) [RHEA:18029]
Step 2 of 3: aspartate carbamoyltransferase (EC 2.1.3.2). Genes: pyrB (ABE28_007615, A0A1B3XLX1)
  carbamoyl phosphate + L-aspartate = N-carbamoyl-L-aspartate + phosphate + H(+) [RHEA:20013]
Step 3 of 3: dihydroorotase (EC 3.5.2.3). Genes: pyrC (ABE28_007620, A0A1B3XLX9)
  (S)-dihydroorotate + H2O = N-carbamoyl-L-aspartate + H(+) [RHEA:24296]

Sub-pathway: orotate from (S)-dihydroorotate (NAD(+) route)
Step 1 of 1: dihydroorotate dehydrogenase (NAD(+)) (EC 1.3.1.14). Genes: pyrD (ABE28_007640, A0A1B3XLX6)
  (S)-dihydroorotate + NAD(+) = orotate + NADH + H(+) [RHEA:13513]
  (S)-dihydroorotate + A = orotate + AH2 [RHEA:18073]

Sub-pathway: UMP from orotate
Step 1 of 2: orotate phosphoribosyltransferase (EC 2.4.2.10). Genes: pyrE (ABE28_007650, A0A1B3XLZ2)
  orotidine 5'-phosphate + diphosphate = orotate + 5-phospho-alpha-D-ribose 1-diphosphate [RHEA:10380]
Step 2 of 2: orotidine-5'-phosphate decarboxylase (EC 4.1.1.23). Genes: pyrF (ABE28_007645, A0A1B3XLZ9)
  orotidine 5'-phosphate + H(+) = UMP + CO2 [RHEA:11596]

Not placed at a step:
Other members. Genes: pyrK (ABE28_007635, A0A1B3XLY8)

Pathway: UMP biosynthesis via de novo pathway (pyrimidine metabolism) in Peribacillus muralis.
